Organism: Aethionema arabicum
Source: PlantRegMap
Method: promoter scan with the factor's binding motif, no further support

Genes with the motif in their promoter (146):
AA1015G00001, AA102G00088, AA10G00154, AA10G00260, AA111G00011, AA114G00015, AA118G00003, AA127G00018, AA12G00102, AA12G00126, AA131G00016, AA147G00002, AA154G00015, AA158G00001, AA168G00019, AA17G00012, AA18G00157, AA19G00032, AA19G00080, AA19G00127, AA19G00144, AA19G00441, AA1G00123, AA21G00180, AA21G00204,
AA21G00281, AA21G00339, AA21G00355, AA226G00001, AA228G00001, AA22G00101, AA233G00002, AA24G00009, AA26G00120, AA26G00291, AA26G00418, AA26G00485, AA26G00580, AA26G00649, AA26G00650, AA27G00048, AA27G00061, AA282G00003, AA2G00104, AA304G00002, AA31G00229, AA31G00347, AA31G00838, AA325G00001, AA32G00093,
AA32G00831, AA32G00836, AA32G00839, AA32G01039, AA32G01069, AA33G00312, AA343G00005, AA36G00058, AA37G00130, AA39G00135, AA39G00207, AA39G00293, AA39G00297, AA39G00534, AA39G00693, AA39G00720, AA3G00048, AA3G00147, AA40G00289, AA40G00394, AA40G00417, AA40G00596, AA42G00041, AA43G00020, AA44G00002,
AA44G00218, AA44G00219, AA44G00573, AA44G00574, AA44G00617, AA44G00700, AA464G00002, AA46G00001, AA46G00075, AA46G00209, AA4G00021, AA507G00001, AA52G00030, AA53G00023, AA53G00199, AA53G00268, AA53G00436, AA53G00528, AA53G00797, AA53G00827, AA53G01043, AA53G01099, AA53G01151, AA53G01360, AA549G00001,
AA54G00091, AA57G00046, AA57G00304, AA60G00020, AA60G00124, AA60G00265, AA61G00082, AA61G00167, AA61G00287, AA61G00389, AA61G00461, AA61G00502, AA62G00015, AA62G00019, AA62G00037, AA62G00038, AA62G00039, AA62G00040, AA62G00041, AA62G00042, AA62G00043, AA62G00044, AA62G00045, AA62G00046, AA65G00009,
AA65G00020, AA65G00069, AA65G00130, AA65G00288, AA65G00358, AA67G00028, AA68G00043, AA6G00007, AA6G00064, AA73G00015, AA7G00071, AA7G00078, AA81G00021, AA81G00022, AA87G00006, AA87G00137, AA87G00139, AA87G00277, AA90G00040, AA93G00010, AA93G00248

Regulon: AA1G00124 targets
